Pathway: Aminoacyl-tRNA biosynthesis - Bombus impatiens (common eastern bumble bee)
KEGG pathway bim00970
Organism: Bombus impatiens (common eastern bumble bee) (Eukaryotes > Animals > Insects > Hymenoptera)
Derived from the reference map by orthology, which does not show that the pathway is active here.
Class: Genetic Information Processing > Translation

## Reactions
* L-Tyrosine => L-Tyrosyl-tRNA(Tyr). ATP + L-Tyrosine + tRNA(Tyr) <=> AMP + Diphosphate + L-Tyrosyl-tRNA(Tyr) (R02918, EC 6.1.1.1). Catalysed by tyrosyl-tRNA synthetase: TyrRS-m (100743672), TyrRS (100744153).
* L-Alanine => L-Alanyl-tRNA. ATP + L-Alanine + tRNA(Ala) <=> AMP + Diphosphate + L-Alanyl-tRNA (R03038, EC 6.1.1.7). Catalysed by alanyl-tRNA synthetase: AlaRS (100742260), AlaRS-m (100743931).
* L-Arginine => L-Arginyl-tRNA(Arg). ATP + L-Arginine + tRNA(Arg) <=> AMP + Diphosphate + L-Arginyl-tRNA(Arg) (R03646, EC 6.1.1.19). Catalysed by arginyl-tRNA synthetase: ArgRS (100741872), ArgRS-m (100744598).
* L-Asparagine => L-Asparaginyl-tRNA(Asn). ATP + L-Asparagine + tRNA(Asn) <=> AMP + Diphosphate + L-Asparaginyl-tRNA(Asn) (R03648, EC 6.1.1.22). Catalysed by asparaginyl-tRNA synthetase: AsnRS-m (100744002), 100746113.
* L-Asparaginyl-tRNA(Asn) => L-Aspartyl-tRNA(Asn). L-Asparaginyl-tRNA(Asn) + L-Glutamate + Orthophosphate + ADP <=> L-Aspartyl-tRNA(Asn) + L-Glutamine + ATP + H2O (R04212, EC 6.3.5.6). Catalysed by aspartyl-tRNA(Asn)/glutamyl-tRNA(Gln) amidotransferase subunit A: GatA (100749814); aspartyl-tRNA(Asn)/glutamyl-tRNA(Gln) amidotransferase subunit B: GatB (100743461); aspartyl-tRNA(Asn)/glutamyl-tRNA(Gln) amidotransferase subunit C: GatC (105680356).
* L-Cysteine => L-Cysteinyl-tRNA(Cys). ATP + L-Cysteine + tRNA(Cys) <=> AMP + Diphosphate + L-Cysteinyl-tRNA(Cys) (R03650, EC 6.1.1.16). Catalysed by cysteinyl-tRNA synthetase: CysRS-m (100746094), CysRS (100750155).
* L-Glutamine => Glutaminyl-tRNA. ATP + L-Glutamine + tRNA(Gln) <=> AMP + Diphosphate + Glutaminyl-tRNA (R03652, EC 6.1.1.18). Catalysed by glutaminyl-tRNA synthetase: GlnRS (100741931).
* Glutaminyl-tRNA => L-Glutamyl-tRNA(Gln). Glutaminyl-tRNA + L-Glutamate + Orthophosphate + ADP <=> L-Glutamyl-tRNA(Gln) + L-Glutamine + ATP + H2O (R03905, EC 6.3.5.7). Catalysed by aspartyl-tRNA(Asn)/glutamyl-tRNA(Gln) amidotransferase subunit A: GatA; aspartyl-tRNA(Asn)/glutamyl-tRNA(Gln) amidotransferase subunit B: GatB; aspartyl-tRNA(Asn)/glutamyl-tRNA(Gln) amidotransferase subunit C: GatC.
* Glycine => Glycyl-tRNA(Gly). ATP + Glycine + tRNA(Gly) <=> AMP + Diphosphate + Glycyl-tRNA(Gly) (R03654, EC 6.1.1.14). Catalysed by glycyl-tRNA synthetase: GlyRS (100749185).
* L-Histidine => L-Histidyl-tRNA(His). ATP + L-Histidine + tRNA(His) <=> AMP + Diphosphate + L-Histidyl-tRNA(His) (R03655, EC 6.1.1.21). Catalysed by histidyl-tRNA synthetase: HisRS (100747172).
* L-Isoleucine => L-Isoleucyl-tRNA(Ile). ATP + L-Isoleucine + tRNA(Ile) <=> AMP + Diphosphate + L-Isoleucyl-tRNA(Ile) (R03656, EC 6.1.1.5). Catalysed by isoleucyl-tRNA synthetase: IleRS (100743390), IleRS-m (100744574).
* L-Leucine => L-Leucyl-tRNA. ATP + L-Leucine + tRNA(Leu) <=> AMP + Diphosphate + L-Leucyl-tRNA (R03657, EC 6.1.1.4). Catalysed by leucyl-tRNA synthetase: LeuRS (100741988), LeuRS-m (100745324).
* L-Lysine => L-Lysyl-tRNA. ATP + L-Lysine + tRNA(Lys) <=> AMP + Diphosphate + L-Lysyl-tRNA (R03658, EC 6.1.1.6). Catalysed by lysyl-tRNA synthetase, class II: LysRS (100749946).
* L-Methionine => L-Methionyl-tRNA. ATP + L-Methionine + tRNA(Met) <=> AMP + Diphosphate + L-Methionyl-tRNA (R03659, EC 6.1.1.10). Catalysed by methionyl-tRNA synthetase: MetRS-m (100746844), MetRS (100749125).
* L-Methionyl-tRNA + 10-Formyltetrahydrofolate <=> Tetrahydrofolate + N-Formylmethionyl-tRNA (R03940, EC 2.1.2.9). Catalysed by methionyl-tRNA formyltransferase: 100748154.
* L-Phenylalanine => L-Phenylalanyl-tRNA(Phe). ATP + L-Phenylalanine + tRNA(Phe) <=> AMP + Diphosphate + L-Phenylalanyl-tRNA(Phe) (R03660, EC 6.1.1.20). Catalysed by phenylalanyl-tRNA synthetase alpha chain: alpha-PheRS (100743895), PheRS-m (100748814); phenylalanyl-tRNA synthetase beta chain: beta-PheRS (100740187).
* L-Proline => L-Prolyl-tRNA(Pro). ATP + L-Proline + tRNA(Pro) <=> AMP + Diphosphate + L-Prolyl-tRNA(Pro) (R03661, EC 6.1.1.15). Catalysed by prolyl-tRNA synthetase: ProRS-m (100741170); bifunctional glutamyl/prolyl-tRNA synthetase: GluProRS (100745497).
* L-Serine => L-Seryl-tRNA(Ser). ATP + L-Serine + tRNA(Ser) <=> AMP + Diphosphate + L-Seryl-tRNA(Ser) (R03662, EC 6.1.1.11). Catalysed by seryl-tRNA synthetase: SerRS-m (100740315), SerRS (100740947), Slimp (105681109).
* L-Threonine => L-Threonyl-tRNA(Thr). ATP + L-Threonine + tRNA(Thr) <=> AMP + Diphosphate + L-Threonyl-tRNA(Thr) (R03663, EC 6.1.1.3). Catalysed by threonyl-tRNA synthetase: ThrRS (100748289).
* L-Tryptophan => L-Tryptophanyl-tRNA(Trp). ATP + L-Tryptophan + tRNA(Trp) <=> AMP + Diphosphate + L-Tryptophanyl-tRNA(Trp) (R03664, EC 6.1.1.2). Catalysed by tryptophanyl-tRNA synthetase: 100745282, TrpRS (100748989).
* L-Valine => L-Valyl-tRNA(Val). ATP + L-Valine + tRNA(Val) <=> AMP + Diphosphate + L-Valyl-tRNA(Val) (R03665, EC 6.1.1.9). Catalysed by valyl-tRNA synthetase: ValRS (100744087), ValRS-m (100749743).
* L-Aspartate => L-Aspartyl-tRNA(Asp). tRNA(Asp) + L-Aspartate + ATP <=> L-Aspartyl-tRNA(Asp) + Diphosphate + AMP (R05577, EC 6.1.1.12). Catalysed by aspartyl-tRNA synthetase: AspRS-m (100747917); aspartyl-tRNA synthetase: AspRS (100742485).
* L-Glutamate => L-Glutamyl-tRNA(Glu). tRNA(Glu) + L-Glutamate + ATP <=> L-Glutamyl-tRNA(Glu) + Diphosphate + AMP (R05578, EC 6.1.1.17). Catalysed by glutamyl-tRNA synthetase: GluRS-m (100742532); bifunctional glutamyl/prolyl-tRNA synthetase: GluProRS.
* L-Serine => L-Seryl-tRNA(Sec). ATP + L-Serine + tRNA(Sec) <=> AMP + Diphosphate + L-Seryl-tRNA(Sec) (R08218, EC 6.1.1.11). Catalysed by seryl-tRNA synthetase: SerRS-m, SerRS, Slimp.
* O-Phosphoseryl-tRNA(Sec) => L-Selenocysteinyl-tRNA(Sec). O-Phosphoseryl-tRNA(Sec) + Selenophosphoric acid + H2O <=> L-Selenocysteinyl-tRNA(Sec) + 2 Orthophosphate (R08224, EC 2.9.1.2). Catalysed by O-phospho-L-seryl-tRNASec:L-selenocysteinyl-tRNA synthase: SecS (100746242).
